Riboflavin biosynthesis in Sphingobium chungbukense

Class: Cofactor biosynthesis. Proteins placed by automatic annotation (unreviewed entries).

Sub-pathway: 2-hydroxy-3-oxobutyl phosphate from D-ribulose 5-phosphate
Step 1 of 1: 3,4-dihydroxy-2-butanone-4-phosphate synthase (EC 4.1.99.12). Genes: ribB (YP76_13115, A0A0M3AQ96), ribB (YP76_03665, A0A0M3AZ06)
  D-ribulose 5-phosphate = (2S)-2-hydroxy-3-oxobutyl phosphate + formate + H(+) [RHEA:18457]

Sub-pathway: 5-amino-6-(D-ribitylamino)uracil from GTP
Step 1 of 4: GTP cyclohydrolase II (EC 3.5.4.25). Genes: ribA (YP76_02970, A0A0M3AYK5)
  GTP + 4 H2O = 2,5-diamino-6-hydroxy-4-(5-phosphoribosylamino)-pyrimidine + formate + 2 phosphate + 3 H(+) [RHEA:23704]

Sub-pathway: riboflavin from 2-hydroxy-3-oxobutyl phosphate and 5-amino-6-(D-ribitylamino)uracil
Step 1 of 2: 6,7-dimethyl-8-ribityllumazine synthase (EC 2.5.1.78). Genes: ribH (YP76_03660, A0A0M3AV43)
  (2S)-2-hydroxy-3-oxobutyl phosphate + 5-amino-6-(D-ribitylamino)uracil = 6,7-dimethyl-8-(1-D-ribityl)lumazine + phosphate + 2 H2O + H(+) [RHEA:26152]

Not placed at a step:
Other members. Genes: YP76_03675 (A0A0M3AXZ1)
